Pathway: alpha-Linolenic acid metabolism - Natrinema longum
KEGG pathway hlo00592
Organism: Natrinema longum (Prokaryotes > Archaea > Methanobacteriota > Natrinema)
Projected from a reference pathway through KEGG orthologs, so not all of it need apply to this organism.
Class: Metabolism > Lipid metabolism

Reactions:
* 3-Oxo-OPC8-CoA => OPC6-CoA. OPC6-CoA + Acetyl-CoA <=> CoA + 3-Oxo-OPC8-CoA (R07891, EC 2.3.1.16). Catalysed by acetyl-CoA acyltransferase: J0X27_08065, J0X27_08175, J0X27_08390, J0X27_16800.
* 3-Oxo-OPC6-CoA => OPC4-CoA. OPC4-CoA + Acetyl-CoA <=> CoA + 3-Oxo-OPC6-CoA (R07895, EC 2.3.1.16). Catalysed by acetyl-CoA acyltransferase: J0X27_08065, J0X27_08175, J0X27_08390, J0X27_16800.
* 3-Oxo-OPC4-CoA => (+)-7-Isojasmonic acid CoA. (+)-7-Isojasmonic acid CoA + Acetyl-CoA <=> CoA + 3-Oxo-OPC4-CoA (R07899, EC 2.3.1.16). Catalysed by acetyl-CoA acyltransferase: J0X27_08065, J0X27_08175, J0X27_08390, J0X27_16800.
